Organism: Pedobacter duraquae. Proteins placed by automatic annotation (unreviewed entries).

Sub-pathway: lipid IV(A) from (3R)-3-hydroxytetradecanoyl-[acyl-carrier-protein] and UDP-N-acetyl-alpha-D-glucosamine
Step 2 of 6: UDP-3-O-acyl-N-acetylglucosamine deacetylase (EC 3.5.1.108); 3-hydroxyacyl-[acyl-carrier-protein] dehydratase (EC 4.2.1.59). Genes: fabZ (CLV32_4450, A0A4R6IC85)
  a UDP-3-O-[(3R)-3-hydroxyacyl]-N-acetyl-alpha-D-glucosamine + H2O = a UDP-3-O-[(3R)-3-hydroxyacyl]-alpha-D-glucosamine + acetate [RHEA:67816]
  a (3R)-hydroxyacyl-[ACP] = a (2E)-enoyl-[ACP] + H2O [RHEA:13097]
Step 6 of 6: tetraacyldisaccharide 4'-kinase (EC 2.7.1.130). Genes: lpxK (CLV32_2909, A0A4R6IIL0)
  a lipid A disaccharide + ATP = a lipid IVA + ADP + H(+) [RHEA:67840]

Pathway: lipid IV(A) biosynthesis (glycolipid biosynthesis) in Pedobacter duraquae.
